Organism: Anaerobacillus isosaccharinicus. Proteins placed by automatic annotation (unreviewed entries).

Sub-pathway: AMP from IMP
Step 1 of 2: adenylosuccinate synthase (EC 6.3.4.4). Genes: purA (AWH56_006980, A0A1S2MFS1)
  IMP + L-aspartate + GTP = N(6)-(1,2-dicarboxyethyl)-AMP + GDP + phosphate + 2 H(+) [RHEA:15753]
Step 2 of 2: adenylosuccinate lyase (EC 4.3.2.2). Genes: purB (AWH56_009820, A0A7S7LBF8)
  (2S)-2-[5-amino-1-(5-phospho-beta-D-ribosyl)imidazole-4-carboxamido]succinate = 5-amino-1-(5-phospho-beta-D-ribosyl)imidazole-4-carboxamide + fumarate [RHEA:23920]
  N(6)-(1,2-dicarboxyethyl)-AMP = fumarate + AMP [RHEA:16853]

Pathway: AMP biosynthesis via de novo pathway (purine metabolism) in Anaerobacillus isosaccharinicus.
